Other glycan degradation - Phasianus colchicus (Ring-necked pheasant)
KEGG pathway pcoc00511
Organism: Phasianus colchicus (Ring-necked pheasant) (Eukaryotes > Animals > Birds > Galliformes)
The steps and any description are KEGG's general ones. This genome's genes are matched to them by orthology.
Class: Metabolism > Glycan biosynthesis and metabolism

Genes
- NEU4 (116230840): sialidase-4 [K12357; EC 3.2.1.18]
- NEU2 (116236366): sialidase-2 isoform X1 [K12357; EC 3.2.1.18]
- NEU3 (116237158): sialidase-3 [K12357; EC 3.2.1.18]
- GLB1 (116227218): beta-galactosidase isoform X1 [K12309; EC 3.2.1.23]
- HEXB (116239255): beta-hexosaminidase subunit beta [K12373; EC 3.2.1.52]
- HEXA (116244520): beta-hexosaminidase subunit alpha [K12373; EC 3.2.1.52]
- HEXD (116232636): hexosaminidase D [K14459; EC 3.2.1.52]
- 116237415: hexosaminidase D-like [K14459; EC 3.2.1.52]
- MAN2C1 (116244558): alpha-mannosidase 2C1 [K01191; EC 3.2.1.24]
- MAN2B1 (116243082): lysosomal alpha-mannosidase [K12311; EC 3.2.1.24]
- MAN2B2 (116225783): epididymis-specific alpha-mannosidase [K12312; EC 3.2.1.24]
- MANBA (116238906): beta-mannosidase [K01192; EC 3.2.1.25]
- ENGASE (116232538): cytosolic endo-beta-N-acetylglucosaminidase [K01227; EC 3.2.1.96]
- FUCA1 (116229924): tissue alpha-L-fucosidase isoform X1 [K01206; EC 3.2.1.51]
- FUCA2 (116240778): plasma alpha-L-fucosidase [K01206; EC 3.2.1.51]
- AGA (116237982): N(4)-(beta-N-acetylglucosaminyl)-L-asparaginase [K01444; EC 3.5.1.26]
- GBA2 (116239682): non-lysosomal glucosylceramidase [K17108; EC 3.2.1.45]
